Folate biosynthesis - Pempheris klunzingeri
KEGG pathway pklu00790
Organism: Pempheris klunzingeri (Eukaryotes > Animals > Fishes > other Teleostei)
Genes are placed on KEGG's reference pathway by orthology. The organism may not use every step.
Only part of this genome's gene assignments is listed here.
Class: Metabolism > Metabolism of cofactors and vitamins

Tetrahydrobiopterin biosynthesis, GTP => BH4 (module M00842, complete in this genome)
(1) GTP => Formamidopyrimidine nucleoside triphosphate. GTP + H2O <=> Formamidopyrimidine nucleoside triphosphate (R00428, EC 3.5.4.16). Catalysed by GTP cyclohydrolase IA: gch1 (139202025), 139202666, gch2 (139220173).
(2) Formamidopyrimidine nucleoside triphosphate => 2,5-Diaminopyrimidine nucleoside triphosphate. Formamidopyrimidine nucleoside triphosphate + H2O <=> 2,5-Diaminopyrimidine nucleoside triphosphate + Formate (R05046, EC 3.5.4.16). Catalysed by GTP cyclohydrolase IA: gch1, 139202666, gch2.
(3) 2,5-Diaminopyrimidine nucleoside triphosphate <=> 2,5-Diamino-6-(5'-triphosphoryl-3',4'-trihydroxy-2'-oxopentyl)-amino-4-oxopyrimidine (R05048, EC 3.5.4.16). Catalysed by GTP cyclohydrolase IA: gch1, 139202666, gch2.
(4) 2,5-Diamino-6-(5'-triphosphoryl-3',4'-trihydroxy-2'-oxopentyl)-amino-4-oxopyrimidine => 7,8-Dihydroneopterin 3'-triphosphate. 7,8-Dihydroneopterin 3'-triphosphate + H2O <=> 2,5-Diamino-6-(5'-triphosphoryl-3',4'-trihydroxy-2'-oxopentyl)-amino-4-oxopyrimidine (R04639, EC 3.5.4.16). Catalysed by GTP cyclohydrolase IA: gch1, 139202666, gch2.
(5) 7,8-Dihydroneopterin 3'-triphosphate => 6-Pyruvoyltetrahydropterin. 7,8-Dihydroneopterin 3'-triphosphate <=> 6-Pyruvoyltetrahydropterin + Triphosphate (R04286, EC 4.2.3.12). Catalysed by 6-pyruvoyltetrahydropterin/6-carboxytetrahydropterin synthase: pts (139219889).
(6) 6-Pyruvoyltetrahydropterin => Tetrahydrobiopterin. Tetrahydrobiopterin + 2 NADP+ <=> 6-Pyruvoyltetrahydropterin + 2 NADPH + 2 H+ (R08208, EC 1.1.1.153). Catalysed by sepiapterin reductase: sprb (139204446), 139219062.

Tetrahydrofolate biosynthesis, GTP => THF (module M00126, partly present)
(1) GTP => Formamidopyrimidine nucleoside triphosphate. Reaction R00428 (gch1, 139202666, gch2), as in step 1 of module M00842.
(2) Formamidopyrimidine nucleoside triphosphate => 2,5-Diaminopyrimidine nucleoside triphosphate. Reaction R05046 (gch1, 139202666, gch2), as in step 2 of module M00842.
(3) 2,5-Diaminopyrimidine nucleoside triphosphate => 2,5-Diamino-6-(5'-triphosphoryl-3',4'-trihydroxy-2'-oxopentyl)-amino-4-oxopyrimidine. Reaction R05048 (gch1, 139202666, gch2), as in step 3 of module M00842.
(4) 2,5-Diamino-6-(5'-triphosphoryl-3',4'-trihydroxy-2'-oxopentyl)-amino-4-oxopyrimidine => 7,8-Dihydroneopterin 3'-triphosphate. Reaction R04639 (gch1, 139202666, gch2), as in step 4 of module M00842.
(5) 7,8-Dihydroneopterin 3'-triphosphate => Dihydroneopterin phosphate. Reaction R04638.
(6) Dihydroneopterin phosphate => 7,8-Dihydroneopterin. Reaction R04621.
- Alternative to steps 5-6: 7,8-Dihydroneopterin 3'-triphosphate => 7,8-Dihydroneopterin. 7,8-Dihydroneopterin 3'-triphosphate + 3 H2O <=> 7,8-Dihydroneopterin + 3 Orthophosphate (R04620, EC 3.1.3.1). Catalysed by alkaline phosphatase: alp3 (139199869), alpi.1 (139202513), 139202800, alpl (139211194).
(7) 7,8-Dihydroneopterin => 6-(Hydroxymethyl)-7,8-dihydropterin. Reaction R03504.
(8) 6-(Hydroxymethyl)-7,8-dihydropterin => 6-Hydroxymethyl-7,8-dihydropterin diphosphate. Reaction R03503.
(9) From the product of step 7: 6-(Hydroxymethyl)-7,8-dihydropterin => Dihydropteroate. Reaction R03066.
(10) From the product of step 8: 6-Hydroxymethyl-7,8-dihydropterin diphosphate => Dihydropteroate. Reaction R03067.
(11) Dihydropteroate => Dihydrofolate. ATP + Dihydropteroate + L-Glutamate <=> ADP + Orthophosphate + Dihydrofolate (R02237, EC 6.3.2.17). Catalysed by folylpolyglutamate synthase: 139203659, fpgs (139218731).
(12) Dihydrofolate <=> Tetrahydrofolate. Tetrahydrofolate + NAD+ <=> Dihydrofolate + NADH + H+ (R00936, EC 1.5.1.3). Catalysed by dihydrofolate reductase: 139201988, dhfr (139204115). Alternatively: Tetrahydrofolate + NADP+ <=> Dihydrofolate + NADPH + H+ (R00939, EC 1.5.1.3). Catalysed by dihydrofolate reductase: 139201988, dhfr.

Molybdenum cofactor biosynthesis, GTP => molybdenum cofactor (module M00880, partly present)
(1) GTP => (8S)-3',8-Cyclo-7,8-dihydroguanosine 5'-triphosphate. Reaction R09394.
(2) (8S)-3',8-Cyclo-7,8-dihydroguanosine 5'-triphosphate => Precursor Z. Reaction R11372.
(3) Precursor Z => Molybdopterin. Precursor Z + 2 Thiocarboxy-[sulfur-carrier protein] <=> Molybdopterin + 2 Sulfur-carrier protein (R09395, EC 2.8.1.12). Catalysed by molybdopterin synthase catalytic subunit: 139218927.
(4) Molybdopterin => Adenylated molybdopterin. ATP + Molybdopterin <=> Diphosphate + Adenylated molybdopterin (R09726, EC 2.7.7.75). Catalysed by gephyrin: gphna (139211722), gphnb (139217795).
(5) Adenylated molybdopterin => Molybdoenzyme molybdenum cofactor. Adenylated molybdopterin + Molybdate <=> Molybdoenzyme molybdenum cofactor + AMP + H2O (R09735, EC 2.10.1.1). Catalysed by gephyrin: gphna, gphnb.

Further reactions
- 7,8-Dihydroneopterin 3'-triphosphate => 6-Carboxy-5,6,7,8-tetrahydropterin. 7,8-Dihydroneopterin 3'-triphosphate + H2O <=> 6-Carboxy-5,6,7,8-tetrahydropterin + Acetaldehyde + Triphosphate (R09959, EC 4.1.2.50). Catalysed by 6-pyruvoyltetrahydropterin/6-carboxytetrahydropterin synthase: pts.
- Dihydrofolate <=> Folate. Dihydrofolate + NAD+ <=> Folate + NADH + H+ (R02235, EC 1.5.1.3). Catalysed by dihydrofolate reductase: 139201988, dhfr.
- Folate => Tetrahydrofolate. Tetrahydrofolate + 2 NAD+ <=> Folate + 2 NADH + 2 H+ (R00937, EC 1.5.1.3). Catalysed by dihydrofolate reductase: 139201988, dhfr.
- Tetrahydrofolate <=> THF-L-glutamate. ATP + Tetrahydrofolate + L-Glutamate <=> ADP + Orthophosphate + THF-L-glutamate (R00942, EC 6.3.2.17). Catalysed by folylpolyglutamate synthase: 139203659, fpgs.
- Folate => Tetrahydrofolate. Tetrahydrofolate + 2 NADP+ <=> Folate + 2 NADPH + 2 H+ (R00940, EC 1.5.1.3). Catalysed by dihydrofolate reductase: 139201988, dhfr.
- Dihydrofolate <=> Folate. Dihydrofolate + NADP+ <=> Folate + NADPH + H+ (R02236, EC 1.5.1.3). Catalysed by dihydrofolate reductase: 139201988, dhfr.
- 6-Pyruvoyltetrahydropterin => 6-Lactoyl-5,6,7,8-tetrahydropterin. 6-Lactoyl-5,6,7,8-tetrahydropterin + NADP+ <=> 6-Pyruvoyltetrahydropterin + NADPH + H+ (R04285, EC 1.1.1.184, 1.1.1.21). Catalysed by aldehyde reductase: 139222163; carbonyl reductase 1: cbr1 (139210572).
- 6-Lactoyl-5,6,7,8-tetrahydropterin => Tetrahydrobiopterin. Tetrahydrobiopterin + NADP+ <=> 6-Lactoyl-5,6,7,8-tetrahydropterin + NADPH + H+ (R01813, EC 1.1.1.153). Catalysed by sepiapterin reductase: sprb, 139219062.
- Tetrahydrobiopterin => 4a-Hydroxytetrahydrobiopterin. L-Phenylalanine + Tetrahydrobiopterin + Oxygen <=> L-Tyrosine + 4a-Hydroxytetrahydrobiopterin (R07211, EC 1.14.16.1). Catalysed by phenylalanine-4-hydroxylase: pah (139221575).
- 4a-Hydroxytetrahydrobiopterin => Dihydrobiopterin. 4a-Hydroxytetrahydrobiopterin <=> Dihydrobiopterin + H2O (R04734, EC 4.2.1.96). Catalysed by 4a-hydroxytetrahydrobiopterin dehydratase: pcbd1 (139210844), 139213276.
- Dihydrobiopterin <=> Tetrahydrobiopterin. Dihydrobiopterin + NADH + H+ <=> Tetrahydrobiopterin + NAD+ (R01793, EC 1.5.1.34). Catalysed by dihydropteridine reductase: qdpra (139207017).
- Tetrahydrobiopterin => 4a-Hydroxytetrahydrobiopterin. L-Tyrosine + Tetrahydrobiopterin + Oxygen <=> 3,4-Dihydroxy-L-phenylalanine + 4a-Hydroxytetrahydrobiopterin (R07212, EC 1.14.16.2). Catalysed by tyrosine 3-monooxygenase: th (139201285), th2 (139221624).
- Tetrahydrobiopterin => 4a-Hydroxytetrahydrobiopterin. L-Tryptophan + Tetrahydrobiopterin + Oxygen <=> 5-Hydroxy-L-tryptophan + 4a-Hydroxytetrahydrobiopterin (R07213, EC 1.14.16.4). Catalysed by tryptophan 5-monooxygenase: tph2 (139200982), tph1a (139201012), 139209724.
- Dihydrobiopterin <=> Tetrahydrobiopterin. Dihydrobiopterin + NADPH + H+ <=> Tetrahydrobiopterin + NADP+ (R01794, EC 1.5.1.34). Catalysed by dihydropteridine reductase: qdpra.
- 7,8-Dihydrobiopterin => Tetrahydrobiopterin. Tetrahydrobiopterin + NADP+ <=> 7,8-Dihydrobiopterin + NADPH + H+ (R11765, EC 1.5.1.3). Catalysed by dihydrofolate reductase: 139201988, dhfr.
- Sepiapterin => 7,8-Dihydrobiopterin. 7,8-Dihydrobiopterin + NADP+ <=> Sepiapterin + NADPH + H+ (R02975, EC 1.1.1.153, 1.1.1.184). Catalysed by sepiapterin reductase: sprb, 139219062; carbonyl reductase 1: cbr1.
- 6-Pyruvoyltetrahydropterin => 6-(1'-Hydroxy-2'-oxopropyl)-tetrahydropterin. 6-(1'-Hydroxy-2'-oxopropyl)-tetrahydropterin + NADP+ <=> 6-Pyruvoyltetrahydropterin + NADPH + H+ (R11763, EC 1.1.1.153). Catalysed by sepiapterin reductase: sprb, 139219062.
- 6-(1'-Hydroxy-2'-oxopropyl)-tetrahydropterin => Tetrahydrobiopterin. Tetrahydrobiopterin + NADP+ <=> 6-(1'-Hydroxy-2'-oxopropyl)-tetrahydropterin + NADPH + H+ (R11764, EC 1.1.1.21). Catalysed by aldehyde reductase: 139222163.
- Molybdoenzyme molybdenum cofactor => Thio-molybdenum cofactor. Molybdoenzyme molybdenum cofactor + L-Cysteine + Reduced acceptor + H+ <=> Thio-molybdenum cofactor + L-Alanine + H2O + Acceptor (R11583, EC 2.8.1.9). Catalysed by molybdenum cofactor sulfurtransferase: mocos (139210765).
- THF-polyglutamate <=> THF-polyglutamate. ATP + THF-polyglutamate(n) + L-Glutamate <=> ADP + Orthophosphate + THF-polyglutamate(n+1) (R04241, EC 6.3.2.17). Catalysed by folylpolyglutamate synthase: 139203659, fpgs.

Modules complete in this genome
- Tetrahydrobiopterin biosynthesis, GTP => BH4 (M00842)
